FAD biosynthesis in Halovulum dunhuangense

Class: Cofactor biosynthesis. Proteins placed by automatic annotation (unreviewed entries).

Sub-pathway: FAD from FMN
Step 1 of 1: FAD synthase (EC 2.7.7.2); riboflavin kinase (EC 2.7.1.26). Genes: HMH01_03625 (A0A849KV52)
  FMN + ATP + H(+) = FAD + diphosphate [RHEA:17237]
  riboflavin + ATP = FMN + ADP + H(+) [RHEA:14357]
